# C5-Branched dibasic acid metabolism - Enterobacter chengduensis
KEGG pathway echg00660
Organism: Enterobacter chengduensis (Prokaryotes > Bacteria > Enterobacteria > Enterobacter)
Genes are placed on KEGG's reference pathway by orthology. The organism may not use every step.
Class: Metabolism > Carbohydrate metabolism

Isoleucine biosynthesis, pyruvate => 2-oxobutanoate (module M00535, partly present)
1) Pyruvate => (R)-2-Methylmalate. Reaction R07399. No gene is listed for this step.
2) (R)-2-Methylmalate <=> 2-Methylmaleate. (R)-2-Methylmalate <=> 2-Methylmaleate + H2O (R03896, EC 4.2.1.35). Catalysed by 3-isopropylmalate/(R)-2-methylmalate dehydratase large subunit: leuC (FY206_04210); 3-isopropylmalate/(R)-2-methylmalate dehydratase small subunit: leuD (FY206_04205).
3) 2-Methylmaleate <=> D-erythro-3-Methylmalate. 2-Methylmaleate + H2O <=> D-erythro-3-Methylmalate (R03898, EC 4.2.1.35). Catalysed by 3-isopropylmalate/(R)-2-methylmalate dehydratase large subunit: leuC; 3-isopropylmalate/(R)-2-methylmalate dehydratase small subunit: leuD.
4) D-erythro-3-Methylmalate <=> 2-Oxobutanoate. 2-Oxobutanoate + CO2 + NADH + H+ <=> D-erythro-3-Methylmalate + NAD+ (R00994, EC 1.1.1.85). Catalysed by 3-isopropylmalate dehydrogenase: leuB (FY206_04215).

Further reactions
- Pyruvate => (S)-2-Acetolactate. (S)-2-Acetolactate + CO2 <=> 2 Pyruvate (R00226, EC 2.2.1.6). Catalysed by acetolactate synthase I/II/III large subunit: ilvB (FY206_00155), ilvI (FY206_04235), alsS (FY206_06910), FY206_23745; acetolactate synthase I/III small subunit: ilvN (FY206_00160), ilvN (FY206_04240); acetolactate synthase II small subunit: ilvM (FY206_23740).
- (S)-2-Acetolactate => (R)-Acetoin. (S)-2-Acetolactate <=> (R)-Acetoin + CO2 (R02948, EC 4.1.1.5). Catalysed by acetolactate decarboxylase: budA (FY206_06905).
- Itaconate <=> Itaconyl-CoA. ATP + Itaconate + CoA <=> ADP + Orthophosphate + Itaconyl-CoA (R02404, EC 6.2.1.5). Catalysed by succinyl-CoA synthetase alpha subunit: sucD (FY206_07695); succinyl-CoA synthetase beta subunit: sucC (FY206_07690).
